Histidine biosynthesis in Aeribacillus pallidus KCTC3564

Genome GCF_002243625.1 (Bacilli); 11 of 11 orthologous groups present.

- PrsA, Phosphoribosylpyrophosphate synthetase (COG0462; EC 2.7.6.1): AP3564_RS05275 (WP_063387580.1, 318 aa)
  D-ribose 5-phosphate + ATP = 5-phospho-alpha-D-ribose 1-diphosphate + AMP + H(+)
- HisG, ATP phosphoribosyltransferase (COG0040; EC 2.4.2.17): AP3564_RS08725 (WP_186439300.1, 215 aa)
  1-(5-phospho-beta-D-ribosyl)-ATP + diphosphate = 5-phospho-alpha-D-ribose 1-diphosphate + ATP
- HisI2, Phosphoribosyl-ATP pyrophosphohydrolase (COG0140; EC 3.6.1.31): AP3564_RS08755 (WP_094245213.1, 205 aa)
  1-(5-phospho-beta-D-ribosyl)-ATP + H2O = 1-(5-phospho-beta-D-ribosyl)-5'-AMP + diphosphate + H(+)
- HisI1, Phosphoribosyl-AMP cyclohydrolase (COG0139; EC 3.5.4.19): AP3564_RS08755 (WP_094245213.1, 205 aa)
  1-(5-phospho-beta-D-ribosyl)-5'-AMP + H2O = 1-(5-phospho-beta-D-ribosyl)-5-[(5-phospho-beta-D-ribosylamino)methylideneamino]imidazole-4-carboxamide
- HisA, Phosphoribosylformimino-5-aminoimidazole carboxamide ribonucleotide (ProFAR) isomerase (COG0106; EC 5.3.1.16): AP3564_RS08745 (WP_066249069.1, 245 aa)
  1-(5-phospho-beta-D-ribosyl)-5-[(5-phospho-beta-D-ribosylamino)methylideneamino]imidazole-4-carboxamide = 5-[(5-phospho-1-deoxy-D-ribulos-1-ylimino)methylamino]-1-(5-phospho-beta-D-ribosyl)imidazole-4-carboxamide
- HisF, Imidazole glycerol-phosphate, synthase subunit (COG0107; EC 4.3.2.10): AP3564_RS08750 (WP_094245212.1, 252 aa)
  5-[(5-phospho-1-deoxy-D-ribulos-1-ylimino)methylamino]-1-(5-phospho-beta-D-ribosyl)imidazole-4-carboxamide + L-glutamine = D-erythro-1-(imidazol-4-yl)glycerol 3-phosphate + 5-amino-1-(5-phospho-beta-D-ribosyl)imidazole-4-carboxamide + L-glutamate + H(+)
- HisH, Imidazole glycerol-phosphate synthase, glutamine amidotransferase subunit (COG0118; EC 4.3.2.10): AP3564_RS08740 (WP_094245211.1, 203 aa)
  5-[(5-phospho-1-deoxy-D-ribulos-1-ylimino)methylamino]-1-(5-phospho-beta-D-ribosyl)imidazole-4-carboxamide + L-glutamine = D-erythro-1-(imidazol-4-yl)glycerol 3-phosphate + 5-amino-1-(5-phospho-beta-D-ribosyl)imidazole-4-carboxamide + L-glutamate + H(+)
- HisB2, Imidazole glycerol-phosphate dehydratase (COG0131; EC 4.2.1.19): AP3564_RS08735 (WP_063389171.1, 195 aa)
  D-erythro-1-(imidazol-4-yl)glycerol 3-phosphate = 3-(imidazol-4-yl)-2-oxopropyl phosphate + H2O
- HisB1/GmhB, Histidinol phosphatase, HAD superfamily (COG0241; EC 3.1.3.15): AP3564_RS11860 (WP_094245518.1, 175 aa)
  L-histidinol phosphate + H2O = L-histidinol + phosphate
- HIS2, Histidinol phosphatase, PHP family (COG1387; EC 3.1.3.15): AP3564_RS20030 (WP_063387365.1, 265 aa)
  L-histidinol phosphate + H2O = L-histidinol + phosphate
- HisD, Histidinol dehydrogenase (COG0141; EC 1.1.1.23): AP3564_RS08730 (WP_094245210.1, 431 aa)
  L-histidinol + 2 NAD(+) + H2O = L-histidine + 2 NADH + 3 H(+)
